RNA processing > organelle machinery
Davidia involucrata, MapMan bin assignment (PLAZA 5.0)

Identifier: 16.11
Parent bin: RNA processing
Child terms with annotated genes: RNA processing > organelle machinery > ribonuclease activities (18); RNA processing > organelle machinery > plastidial mRNA stabilisation (7); RNA processing > organelle machinery > RNA modification (98); RNA processing > organelle machinery > pre-mRNA splicing (49); RNA processing > organelle machinery > post-transcriptional gene expression regulation (11)

RNA processing > organelle machinery > ribonuclease activities (18):
Dinv30918, Dinv40160, Dinv14998, Dinv27935, Dinv37165, Dinv08538, Dinv11158, Dinv23396, Dinv14945, Dinv30917, Dinv13788, Dinv34752, Dinv30384, Dinv25043, Dinv12126, Dinv04873, Dinv33468, Dinv15095

RNA processing > organelle machinery > plastidial mRNA stabilisation (7):
Dinv11129, Dinv12350, Dinv28967, Dinv33414, Dinv35762, Dinv37292, Dinv38503

RNA processing > organelle machinery > RNA modification (98):
Dinv01012 Dinv01853 Dinv02034 Dinv02037 Dinv02833 Dinv03959 Dinv04133 Dinv05299 Dinv06778 Dinv07298 Dinv07737 Dinv07740 Dinv09213 Dinv09447 Dinv10861 Dinv11349 Dinv12024 Dinv12660 Dinv13064 Dinv13648 Dinv14025 Dinv14133 Dinv14182 Dinv14452 Dinv14567
Dinv14974 Dinv15457 Dinv16380 Dinv16542 Dinv17057 Dinv17415 Dinv17626 Dinv18077 Dinv18349 Dinv18959 Dinv19687 Dinv20152 Dinv20612 Dinv21193 Dinv22182 Dinv22189 Dinv22323 Dinv22331 Dinv22499 Dinv22779 Dinv23618 Dinv24285 Dinv24309 Dinv24478 Dinv24633
Dinv24944 Dinv26610 Dinv27191 Dinv27201 Dinv27614 Dinv28221 Dinv28281 Dinv28502 Dinv28661 Dinv29256 Dinv29510 Dinv30177 Dinv30239 Dinv30552 Dinv30620 Dinv30753 Dinv31523 Dinv32006 Dinv32349 Dinv33289 Dinv33883 Dinv33995 Dinv34658 Dinv34942 Dinv35320
Dinv36531 Dinv36748 Dinv37026 Dinv38176 Dinv38704 Dinv39345 Dinv40302 Dinv41357 Dinv41516 Dinv41558 Dinv41707 Dinv41751 Dinv42153 Dinv42389 Dinv43001 Dinv43096 Dinv43528 Dinv43627 Dinv43701 Dinv44346 Dinv44540 Dinv44704 Dinv44743

RNA processing > organelle machinery > pre-mRNA splicing (49):
- Dinv00797
- Dinv04144
- Dinv05011
- Dinv07113
- Dinv09485
- Dinv09634
- Dinv10199
- Dinv13070
- Dinv13458
- Dinv13460
- Dinv15897
- Dinv15900
- Dinv19888
- Dinv19981
- Dinv20703
- Dinv21315
- Dinv22007
- Dinv23594
- Dinv24534
- Dinv24821
- Dinv24923
- Dinv26904
- Dinv27397
- Dinv28213
- Dinv28907
- Dinv29276
- Dinv29915
- Dinv30512
- Dinv30741
- Dinv30964
- Dinv31000
- Dinv31103
- Dinv31490
- Dinv32027
- Dinv32409
- Dinv32569
- Dinv33429
- Dinv33675
- Dinv33956
- Dinv33958
- Dinv34808
- Dinv35019
- Dinv37420
- Dinv38048
- Dinv41652
- Dinv41812
- Dinv42121
- Dinv42325
- Dinv44719

RNA processing > organelle machinery > post-transcriptional gene expression regulation (11):
- Dinv15359
- Dinv35708
- Dinv19555
- Dinv28931
- Dinv15783
- Dinv05937
- Dinv05535
- Dinv22679
- Dinv04045
- Dinv09723
- Dinv15174
